MapMan bin: Cell cycle organisation > organellar DNA replication > RNA primer removal > plastidial RNA exonuclease
Species: Miscanthus sinensis
Database: MapMan bin assignment (PLAZA 5.0)
Identifier: 13.5.6.1
Parent bin: Cell cycle organisation > organellar DNA replication > RNA primer removal

Genes assigned to this bin (2):
- Misin05G347600
- Misin06G342000
